(R)-pantothenate biosynthesis in Streptomyces palmae

Class: Cofactor biosynthesis. Proteins placed by automatic annotation (unreviewed entries).

Sub-pathway: (R)-pantoate from 3-methyl-2-oxobutanoate
Step 1 of 2: 3-methyl-2-oxobutanoate hydroxymethyltransferase (EC 2.1.2.11). Genes: panB (E4099_05010, A0A4Z0HHW6)
  (6R)-5,10-methylene-5,6,7,8-tetrahydrofolate + 3-methyl-2-oxobutanoate + H2O = 2-dehydropantoate + (6S)-5,6,7,8-tetrahydrofolate [RHEA:11824]
Step 2 of 2: 2-dehydropantoate 2-reductase (EC 1.1.1.169). Genes: E4099_19330 (A0A4Z0H709)
  (R)-pantoate + NADP(+) = 2-dehydropantoate + NADPH + H(+) [RHEA:16233]

Sub-pathway: (R)-pantothenate from (R)-pantoate and beta-alanine
Step 1 of 1: pantoate--beta-alanine ligase (AMP-forming) (EC 6.3.2.1). Genes: panC (E4099_24485, A0A4Z0GH55)
  (R)-pantoate + beta-alanine + ATP = (R)-pantothenate + AMP + diphosphate + H(+) [RHEA:10912]
